A KEGG organism pathway
Organism: Simiduia agarivorans (Prokaryotes > Bacteria > other Gammaproteobacteria > Simiduia)
The steps and any description are KEGG's general ones. This genome's genes are matched to them by orthology.

## Reaction sequence 1
1) Chorismate <=> 4-Hydroxybenzoate. 4-Hydroxybenzoate + Pyruvate <=> Chorismate (R01302, EC 4.1.3.40). Catalysed by chorismate lyase: M5M_12705.
2) 4-Hydroxybenzoate + all-trans-Polyprenyl diphosphate => 4-Hydroxy-3-polyprenylbenzoate. all-trans-Polyprenyl diphosphate + 4-Hydroxybenzoate <=> 4-Hydroxy-3-polyprenylbenzoate + Diphosphate (R05000, EC 2.5.1.39). Catalysed by 4-hydroxybenzoate polyprenyltransferase: M5M_12695.
3) 4-Hydroxy-3-polyprenylbenzoate => 2-Polyprenylphenol. 2-Polyprenylphenol + CO2 <=> 4-Hydroxy-3-polyprenylbenzoate (R04985, EC 4.1.1.98). Catalysed by 4-hydroxy-3-polyprenylbenzoate decarboxylase: M5M_11385; flavin prenyltransferase: M5M_08210.
4) 2-Polyprenylphenol => 2-Polyprenyl-6-hydroxyphenol. 2-Polyprenylphenol + NADPH + H+ + Oxygen <=> 2-Polyprenyl-6-hydroxyphenol + NADP+ + H2O (R08768, EC 1.14.13.240). Catalysed by 2-polyprenylphenol 6-hydroxylase: M5M_14180.
5) 2-Polyprenyl-6-hydroxyphenol => 2-Polyprenyl-6-methoxyphenol. 2-Polyprenyl-6-hydroxyphenol + S-Adenosyl-L-methionine <=> 2-Polyprenyl-6-methoxyphenol + S-Adenosyl-L-homocysteine (R08769, EC 2.1.1.222). Catalysed by 2-polyprenyl-6-hydroxyphenyl methylase / 3-demethylubiquinone-9 3-methyltransferase: M5M_02505.
6) 2-Polyprenyl-6-methoxyphenol => 2-Methoxy-6-all-trans-polyprenyl-1,4-benzoquinol. 2-Polyprenyl-6-methoxyphenol + Oxygen <=> 2-Methoxy-6-all-trans-polyprenyl-1,4-benzoquinol + H2O (R12658, EC 1.14.13.-). Catalysed by 2-octaprenyl-6-methoxyphenol hydroxylase: M5M_14175.
7) 2-Methoxy-6-all-trans-polyprenyl-1,4-benzoquinol => 5-Methoxy-2-methyl-3-(all-trans-polyprenyl)benzene-1,4-diol. S-Adenosyl-L-methionine + 2-Methoxy-6-all-trans-polyprenyl-1,4-benzoquinol <=> S-Adenosyl-L-homocysteine + 5-Methoxy-2-methyl-3-(all-trans-polyprenyl)benzene-1,4-diol (R09737, EC 2.1.1.201). Catalysed by demethylmenaquinone methyltransferase / 2-methoxy-6-polyprenyl-1,4-benzoquinol methylase: M5M_14650.
8) 5-Methoxy-2-methyl-3-(all-trans-polyprenyl)benzene-1,4-diol => 3-Demethylubiquinol. 5-Methoxy-2-methyl-3-(all-trans-polyprenyl)benzene-1,4-diol + Reduced acceptor + Oxygen <=> 3-Demethylubiquinol + Acceptor + H2O (R12067, EC 1.14.99.60). Catalysed by 3-demethoxyubiquinol 3-hydroxylase: M5M_15585.
9) 3-Demethylubiquinol => Ubiquinol. S-Adenosyl-L-methionine + 3-Demethylubiquinol <=> S-Adenosyl-L-homocysteine + Ubiquinol (R12657, EC 2.1.1.64). Catalysed by 2-polyprenyl-6-hydroxyphenyl methylase / 3-demethylubiquinone-9 3-methyltransferase: M5M_02505.

## Reaction sequence 2
1) Chorismate <=> 4-Hydroxybenzoate. Reaction R01302 (M5M_12705), as in step 1 of reaction sequence 1.
2) 4-Hydroxybenzoate + all-trans-Polyprenyl diphosphate => 4-Hydroxy-3-polyprenylbenzoate. Reaction R05000 (M5M_12695), as in step 2 of reaction sequence 1.
3) 4-Hydroxy-3-polyprenylbenzoate => 2-Polyprenylphenol. Reaction R04985 (M5M_11385, M5M_08210), as in step 3 of reaction sequence 1.
4) 2-Polyprenylphenol => 2-Polyprenyl-6-hydroxyphenol. 2-Polyprenylphenol + Prephenate + Acceptor <=> 2-Polyprenyl-6-hydroxyphenol + Phenylpyruvate + CO2 + Reduced acceptor (R13439, EC 1.97.1.15). Catalysed by 2-(all-trans-polyprenyl)phenol 6-hydroxylase (prephenate) UbiU: M5M_15060; 2-(all-trans-polyprenyl)phenol 6-hydroxylase (prephenate) UbiV: M5M_15055.
5) 2-Polyprenyl-6-hydroxyphenol => 2-Polyprenyl-6-methoxyphenol. Reaction R08769 (M5M_02505), as in step 5 of reaction sequence 1.
6) 2-Polyprenyl-6-methoxyphenol => 2-Methoxy-6-all-trans-polyprenyl-1,4-benzoquinol. 2-Polyprenyl-6-methoxyphenol + Prephenate + Acceptor <=> 2-Methoxy-6-all-trans-polyprenyl-1,4-benzoquinol + Phenylpyruvate + CO2 + Reduced acceptor (R13440, EC 1.97.1.15). Catalysed by 2-(all-trans-polyprenyl)phenol 6-hydroxylase (prephenate) UbiU: M5M_15060; 2-(all-trans-polyprenyl)phenol 6-hydroxylase (prephenate) UbiV: M5M_15055.
7) 2-Methoxy-6-all-trans-polyprenyl-1,4-benzoquinol => 5-Methoxy-2-methyl-3-(all-trans-polyprenyl)benzene-1,4-diol. Reaction R09737 (M5M_14650), as in step 7 of reaction sequence 1.
8) 5-Methoxy-2-methyl-3-(all-trans-polyprenyl)benzene-1,4-diol => 3-Demethylubiquinol. 5-Methoxy-2-methyl-3-(all-trans-polyprenyl)benzene-1,4-diol + Prephenate + Acceptor <=> 3-Demethylubiquinol + Phenylpyruvate + CO2 + Reduced acceptor (R13441, EC 1.97.1.15). Catalysed by 2-(all-trans-polyprenyl)phenol 6-hydroxylase (prephenate) UbiU: M5M_15060; 2-(all-trans-polyprenyl)phenol 6-hydroxylase (prephenate) UbiV: M5M_15055.
9) 3-Demethylubiquinol => Ubiquinol. Reaction R12657 (M5M_02505), as in step 9 of reaction sequence 1.

## Further reactions
* 1,4-Dihydroxy-2-naphthoyl-CoA => 1,4-Dihydroxy-2-naphthoate. 1,4-Dihydroxy-2-naphthoyl-CoA + H2O <=> 1,4-Dihydroxy-2-naphthoate + CoA (R07262, EC 3.1.2.28). Catalysed by 1,4-dihydroxy-2-naphthoyl-CoA hydrolase: M5M_11090.
* Demethylmenaquinol => Menaquinol. Demethylmenaquinol + S-Adenosyl-L-methionine <=> Menaquinol + S-Adenosyl-L-homocysteine (R09736, EC 2.1.1.163). Catalysed by demethylmenaquinone methyltransferase / 2-methoxy-6-polyprenyl-1,4-benzoquinol methylase: M5M_14650.
* Phylloquinone => Phylloquinol. Phylloquinone + NADH + H+ <=> Phylloquinol + NAD+ (R03816, EC 1.6.5.2). Catalysed by NAD(P)H dehydrogenase (quinone): M5M_05565.
* Links 2-Polyprenyl-3-methyl-6-methoxy-1,4-benzoquinone and 2-Polyprenyl-3-methyl-5-hydroxy-6-methoxy-1,4-benzoquinone. 2-Polyprenyl-3-methyl-6-methoxy-1,4-benzoquinone + Reduced acceptor + Oxygen <=> 2-Polyprenyl-3-methyl-5-hydroxy-6-methoxy-1,4-benzoquinone + Acceptor + H2O (R08775, EC 1.14.13.-). Catalysed by 3-demethoxyubiquinol 3-hydroxylase: M5M_15585.
* Menaquinone => Menaquinol. Menaquinone + H+ + NADH <=> Menaquinol + NAD+ (R02964, EC 1.6.5.2). Catalysed by NAD(P)H dehydrogenase (quinone): M5M_05565.
* 3-(4-Hydroxyphenyl)pyruvate => Homogentisate. 3-(4-Hydroxyphenyl)pyruvate + Oxygen <=> Homogentisate + CO2 (R02521, EC 1.13.11.27). Catalysed by 4-hydroxyphenylpyruvate dioxygenase: M5M_14900.
* 2-Polyprenyl-6-methoxyphenol + Oxygen <=> 2-Polyprenyl-6-methoxy-1,4-benzoquinone + H2O (R08773, EC 1.14.13.-). Catalysed by 2-octaprenyl-6-methoxyphenol hydroxylase: M5M_14175.
* 2-Polyprenyl-6-methoxy-1,4-benzoquinone + S-Adenosyl-L-methionine <=> 2-Polyprenyl-3-methyl-6-methoxy-1,4-benzoquinone + S-Adenosyl-L-homocysteine (R08774). Catalysed by demethylmenaquinone methyltransferase / 2-methoxy-6-polyprenyl-1,4-benzoquinol methylase: M5M_14650.

## Other genes on the map
* M5M_15065: Sterol-binding domain-containing protein [K24843]

This pathway is Ubiquinone and other terpenoid-quinone biosynthesis - Simiduia agarivorans.
KEGG pathway saga00130
Class: Metabolism > Metabolism of cofactors and vitamins

Ubiquinone (UQ), also called coenzyme Q, and plastoquinone (PQ) are electron carriers in oxidative phosphorylation and photosynthesis, respectively. The quinoid nucleus of ubiquinone is derived from the shikimate pathway; 4-hydroxybenzoate is directly formed from chorismate in bacteria, while it can be formed from either chorismate or tyrosine in yeast. The following biosynthesis of terpenoid moiety involves reactions of prenylation, decarboxylation, and three hydroxylations alternating with three methylations. The order of these reactions are somewhat different between bacteria and yeast. Phylloquinone (vitamin K1), menaquinone (vitamin K2), and tocopherol (vitamin E) are fat-soluble vitamins. Phylloquinone is a compound present in all photosynthetic plants serving as a cofactor for photosystem I-mediated electron transport. Menaquinone is an obligatory component of the electron-transfer pathway in bacteria.

## Modules complete in this genome
* Ubiquinone biosynthesis, prokaryotes, chorismate (+ polyprenyl-PP) => ubiquinol (M00117)
* Ubiquinone biosynthesis, O2-independent, prokaryotes, chorismate (+ polyprenyl-PP) => ubiquinol (M00989)
